A KEGG organism pathway
Organism: Stomatobaculum sp. F0698 (Prokaryotes > Bacteria > Clostridia > Stomatobaculum)
The steps and any description are KEGG's general ones. This genome's genes are matched to them by orthology.

Reaction sequence 1
1. D-Glucose 1-phosphate => dTDP-glucose. dTTP + D-Glucose 1-phosphate <=> Diphosphate + dTDP-glucose (R02328, EC 2.7.7.24). Catalysed by glucose-1-phosphate thymidylyltransferase: rfbA (QU660_08620).
2. dTDP-glucose => dTDP-4-oxo-6-deoxy-D-glucose. dTDP-glucose <=> dTDP-4-oxo-6-deoxy-D-glucose + H2O (R06513, EC 4.2.1.46). Catalysed by dTDP-glucose 4,6-dehydratase: rfbB (QU660_08615).
3. dTDP-4-oxo-6-deoxy-D-glucose <=> dTDP-4-dehydro-beta-L-rhamnose (R06514, EC 5.1.3.13). Catalysed by dTDP-4-dehydrorhamnose 3,5-epimerase: rfbC (QU660_08035).
4. dTDP-4-dehydro-beta-L-rhamnose => dTDP-L-rhamnose. dTDP-L-rhamnose + NADP+ <=> dTDP-4-dehydro-beta-L-rhamnose + NADPH + H+ (R02777, EC 1.1.1.133). Catalysed by dTDP-4-dehydrorhamnose reductase: rfbD (QU660_08610).

This pathway is Polyketide sugar unit biosynthesis - Stomatobaculum sp. F0698.
KEGG pathway stom00523
Class: Metabolism > Metabolism of terpenoids and polyketides

Modules complete in this genome
dTDP-L-Rha biosynthesis, Glc-1P => dTDP-L-Rha (M00793)
